Organism: Prasinoderma coloniale
Source: MapMan bin assignment (PLAZA 5.0)

Genes assigned to this bin (1):
- PRCOL_00003445

MapMan bin: Cellular respiration > oxidative phosphorylation > NADH dehydrogenase complex > non-core modules > beta subcomplex > component NDUFB8
Identifier: 2.4.1.4.2.6
Parent bin: Cellular respiration > oxidative phosphorylation > NADH dehydrogenase complex > non-core modules > beta subcomplex
